Protein ubiquitination in Trypanosoma conorhini

Class: Protein modification. Proteins placed by automatic annotation (unreviewed entries).

Other members. Genes: Tco025E_09498 (A0A3R7KBF8), Tco025E_05539 (A0A3R7KXH6), Tco025E_04704 (A0A3R7L7K4), Tco025E_02962 (A0A3R7LGA8), Tco025E_05410 (A0A3R7N412), Tco025E_06395 (A0A3R7P584), Tco025E_02032 (A0A3R7PV65), Tco025E_09506 (A0A422MVY2), Tco025E_07815 (A0A422NIA1), Tco025E_05605 (A0A422PBP9), Tco025E_05164 (A0A422PFJ4)
